293424.15 (emmamglass/bacterialvaginosis_interactions): Phenylalanine metabolism
Organism: uncultured Gardnerella sp.
6 reactions and 7 genes.
The model file names no subsystems; reactions are grouped by the subsystem or pathway that their identifiers have in BiGG, VMH, KEGG or MetaCyc, so a group may be only a fragment of its pathway.
The model names genes by KEGG entries, such as sye:Syncc9902_1470. These are probably homologs, not this organism's own genes.

1. Phenylpyruvate keto-enol-isomerase, EC 5.3.2.1
   Phenylpyruvate <=> enol-Phenylpyruvate  (cytosol)
   Genes: sye:Syncc9902_1470

2. Acetaldehyde Dehydrogenase (Acetylating), EC 1.2.1.10
   Acetaldehyde + NAD + CoA <=> NADH + Acetyl-CoA + H+  (cytosol)
   Genes: gva:HMPREF0424_0254

3. Phenylalanine Transaminase, EC 2.6.1.1, 2.6.1.5, 2.6.1.57
   L-Glutamate + Phenylpyruvate <=> 2-Oxoglutarate + L-Phenylalanine  (cytosol)
   Genes: gva:HMPREF0424_0235 or tba:TERMP_01282

4. 2-phenylacetamide amidohydrolase, EC 3.5.1.4
   2-Phenylacetamide + H2O + H+ <=> NH3 + PACT  (cytosol)
   Genes: lagg:B0E33_10030

5. Phenylacetate-Coa Ligase, EC 6.2.1.30
   PACT + ATP + CoA => Phenylacetyl-CoA + PPi + AMP + 2 H+  (cytosol)
   Genes: dba:Dbac_1405 or dwd:DSCW_47150

6. Aldehyde:NADP+ oxidoreductase, EC 1.2.1.5
   H2O + NADP + alpha-Tolualdehyde <=> NADPH + H+ + PACT  (cytosol)

Genes: dba:Dbac_1405, dwd:DSCW_47150, sye:Syncc9902_1470, gva:HMPREF0424_0254, gva:HMPREF0424_0235, tba:TERMP_01282, lagg:B0E33_10030